Alanine and Aspartate Metabolism in Bradyrhizobium erythrophlei GAS478
Subsystem of EMBL GEMs Bradyrhizobium erythrophlei GAS478, a genome-scale metabolic model of Bradyrhizobium erythrophlei GAS478. It holds 8 reactions and 13 genes.
The model file names no subsystems; reactions are grouped by the subsystem or pathway that their identifiers have in BiGG, VMH, KEGG or MetaCyc, so a group may be only a fragment of its pathway.

reaction | equation | compartment | EC | gene rule | PMID
Alanine racemase | L-Alanine <=> D-Alanine | cytosol | 5.1.1.1 | WP_074278752.1 | -
D-Amino acid dehydrogenase | D-Alanine + FAD + H2O => FADH2 + Ammonium + Pyruvate | cytosol | 1.4.99.1 | WP_074273494.1 | -
L-alanine transaminase | 2-Oxoglutarate + L-Alanine <=> L-Glutamate + Pyruvate | cytosol | 2.6.1.2 | WP_074277086.1 | -
Aspartate transaminase | 2-Oxoglutarate + L-Aspartate <=> L-Glutamate + Oxaloacetate | cytosol | 2.6.1.1 | WP_074271368.1 or WP_074275564.1 or WP_074277128.1 or WP_074280178.1 or WP_074281138.1 | -
E L-alanine-alpha-keto acid aminotransferase | L-Alanine + Oxaloacetate <=> L-Aspartate + Pyruvate | cytosol | 2.6.1.12 | WP_074277807.1 | -
Asparagine synthase (glutamine-hydrolysing) | L-Aspartate + ATP + L-Glutamine + H2O => AMP + L-Asparagine + L-Glutamate + H+ + Diphosphate | cytosol | 6.3.5.4 | WP_074274169.1 or WP_074274534.1 | -
L-aspartate oxidase | L-Aspartate + H2O + O2 => Hydrogen peroxide + Ammonium + Oxaloacetate | cytosol | 1.4.3.2 | WP_074279847.1 | -
L-aspartase | L-Aspartate => Fumarate + Ammonium | cytosol | 4.3.1.1 | WP_083640933.1 | -

Genes: WP_074278752.1, WP_074277086.1, WP_074274169.1, WP_074274534.1, WP_074279847.1, WP_083640933.1, WP_074271368.1, WP_074275564.1, WP_074277128.1, WP_074280178.1, WP_074281138.1, WP_074277807.1, WP_074273494.1